# Multi-process regulation > SnRK1-kinase regulatory system > SnRK1 protein kinase complex > catalytic subunit alpha

Organism: Trifolium pratense
Source: MapMan bin assignment (PLAZA 5.0)

Genes assigned to this bin (3):
- TPR.G26174
- TPR.G26191
- TPR.G33467

Identifier: 27.3.1.1
Parent bin: Multi-process regulation > SnRK1-kinase regulatory system > SnRK1 protein kinase complex
